One subsystem of Path2Models BMID000000140479, a genome-scale metabolic model of Pyrobaculum calidifontis (strain JCM 11548 / VA1): 11 reactions and 16 genes.
The model assigns no subsystems; reactions are grouped by the KEGG pathway of their KEGG reaction, so a group may be only a fragment of its pathway. Arrows are two-way because the pipeline did not curate directions.

- H(+) + ATP + beta-nicotinamide D-ribonucleotide <-> diphosphate(3-) + NAD(+) in the intracellular. ATP:nicotinamide-nucleotide adenylyltransferase (EC 2.7.7.1, 2.7.7.18), encoded by PCAL_RS04235 or PCAL_RS08600 or MetaCyc_GIX2_813_MONOMER or MetaCyc_GIX2_1660_MONOMER. KEGG R00137.
- H(+) + diphosphate(3-) + AMP + NAD(+) <-> NH4(+) + ATP + deamido-NAD(2-) in the intracellular. deamido-NAD+:ammonia ligase (AMP-forming) (EC 6.3.1.5, 6.3.5.1), encoded by PCAL_RS04230 or MetaCyc_GIX2_812_MONOMER. KEGG R00189.
- H(+) + nicotinate beta-D-ribonucleotide + ATP <-> diphosphate(3-) + deamido-NAD(2-) in the intracellular. ATP:nicotinamide-nucleotide adenylyltransferase (EC 2.7.7.1, 2.7.7.18), encoded by PCAL_RS04235 or PCAL_RS08600. KEGG R03005.
- H2O + ATP + deamido-NAD(2-) + L-glutamine zwitterion <-> H(+) + diphosphate(3-) + AMP + NAD(+) + L-glutamate in the intracellular. Deamido-NAD+:L-glutamine amido-ligase (AMP-forming) (EC 6.3.1.5, 6.3.5.1), encoded by PCAL_RS04230. KEGG R00257.
- H(+) + NADP(+) + ADP <-> ATP + NAD(+) in the intracellular. ATP:NAD+ 2'-phosphotransferase (EC 2.7.1.23), encoded by PCAL_RS10920 or MetaCyc_GIX2_2108_MONOMER. KEGG R00104.
- NADPH + NAD(+) <-> NADH(2-) + NADP(+) in the intracellular. NADPH:NAD+ oxidoreductase (EC 1.6.1.1, 1.6.1.2), encoded by PCAL_RS10920. KEGG R00112.
- H(+) + nicotinate + 5-phosphoribosyl diphosphate <-> diphosphate(3-) + nicotinate beta-D-ribonucleotide in the intracellular. Nicotinate D-ribonucleotide:diphosphate phosphoribosyltransferase (EC 2.4.2.11), encoded by PCAL_RS05935 or MetaCyc_GIX2_1147_MONOMER. KEGG R01724.
- nicotinate beta-D-ribonucleotide + H2O <-> beta-D-ribosylnicotinate + phosphate in the intracellular. Nicotinate D-ribonucleotide phosphohydrolase (EC 3.1.3.5), encoded by surE or surE. KEGG R03346.
- H2O + nicotinamide <-> NH4(+) + nicotinate in the intracellular. Nicotinamide amidohydrolase (EC 3.5.1.19), encoded by MetaCyc_GIX2_892_MONOMER. KEGG R01268.
- H2O + beta-nicotinamide D-ribonucleotide <-> beta-nicotinamide D-riboside + phosphate in the intracellular. Nicotinamide ribonucleotide phosphohydrolase (EC 3.1.3.5), encoded by surE or surE or MetaCyc_GIX2_640_MONOMER or MetaCyc_GIX2_362_MONOMER or MetaCyc_GIX2_2028_MONOMER. KEGG R02323.
- pyruvate + propionate <-> (2R,3S)-2,3-dimethylmalate in the intracellular. 2,3-Dimethylmalate pyruvate-lyase (EC 4.1.3.32), encoded by MetaCyc_GIX2_642_MONOMER. KEGG R01355.

Genes: surE, PCAL_RS04235, PCAL_RS08600, PCAL_RS04230, MetaCyc_GIX2_812_MONOMER, PCAL_RS05935, MetaCyc_GIX2_1147_MONOMER, MetaCyc_GIX2_813_MONOMER, MetaCyc_GIX2_1660_MONOMER, MetaCyc_GIX2_640_MONOMER, MetaCyc_GIX2_362_MONOMER, MetaCyc_GIX2_2028_MONOMER, PCAL_RS10920, MetaCyc_GIX2_2108_MONOMER, MetaCyc_GIX2_892_MONOMER, MetaCyc_GIX2_642_MONOMER

Subsystem: Nicotinate and nicotinamide metabolism